EMBL GEMs Lactobacillus aviarius subsp aviarius DSM 20655: Transport, Outer Membrane Porin
Organism: Lactobacillus aviarius subsp aviarius DSM 20655
29 reactions and 1 gene.
The model file names no subsystems; reactions are grouped by the subsystem or pathway that their identifiers have in BiGG, VMH, KEGG or MetaCyc, so a group may be only a fragment of its pathway.

reaction | equation | compartment | EC | gene rule | PMID
23cAMP transport via diffusion (extracellular to periplasm) | 2',3'-Cyclic AMP [extracellular space] <-> 2',3'-Cyclic AMP [periplasm] | several | - | - | -
23cCMP transport via diffusion (extracellular to periplasm) | 2',3'-Cyclic CMP [extracellular space] <-> 2',3'-Cyclic CMP [periplasm] | several | - | - | -
23cGMP transport via diffusion (extracellular to periplasm) | 2',3'-Cyclic GMP [extracellular space] <-> 2',3'-Cyclic GMP [periplasm] | several | - | - | -
23cUMP transport via diffusion (extracellular to periplasm) | 2',3'-Cyclic UMP [extracellular space] <-> 2',3'-Cyclic UMP [periplasm] | several | - | - | -
LalaDgluMdap (tripeptide) transport via diffusion (extracellular to periplasm) | L-alanine-D-glutamate-meso-2,6-diaminoheptanedioate [extracellular space] <-> L-alanine-D-glutamate-meso-2,6-diaminoheptanedioate [periplasm] | several | - | - | -
LalaDgluMdapDala (pentapeptide) transport via diffusion (extracellular to periplasm) | L-alanine-D-glutamate-meso-2,6-diaminoheptanedioate-D-alanine [extracellular space] <-> L-alanine-D-glutamate-meso-2,6-diaminoheptanedioate-D-alanine [periplasm] | several | - | - | -
Adenine transport via diffusion (extracellular to periplasm) | Adenine [extracellular space] <-> Adenine [periplasm] | several | - | - | -
L-alanine transport via diffusion (extracellular to periplasm) | L-Alanine [extracellular space] <-> L-Alanine [periplasm] | several | - | - | -
GlcNAc-anhMurNAc transport via diffusion (extracellular to periplasm) | N-Acetyl-D-glucosamine(anhydrous)N-Acetylmuramic acid [extracellular space] <-> N-Acetyl-D-glucosamine(anhydrous)N-Acetylmuramic acid [periplasm] | several | - | - | -
Calcium (Ca+2) transport via diffusion (extracellular to periplasm) | Calcium [extracellular space] <-> Calcium [periplasm] | several | 3.6.3.8 | - | -
Chloride (Cl-1) transport via diffusion (extracellular to periplasm) | Chloride [extracellular space] <-> Chloride [periplasm] | several | - | - | -
Cobalt (Co+2) transport via diffusion (extracellular to periplasm) | Co2+ [extracellular space] <-> Co2+ [periplasm] | several | - | - | -
Copper (Cu+2) transport via diffusion (extracellular to periplasm) | Cu2+ [extracellular space] <-> Cu2+ [periplasm] | several | - | - | -
Cytidine transport via diffusion (extracellular to periplasm) | Cytidine [extracellular space] <-> Cytidine [periplasm] | several | - | - | -
D-arabinose transport via diffusion (extracellular to periplasm) | D Arabinose [extracellular space] <-> D Arabinose [periplasm] | several | - | WP_057827248.1 | -
D-serine transport via diffusion (extracellular to periplasm) | D-Serine [extracellular space] <-> D-Serine [periplasm] | several | - | - | -
Iron (II) transport via diffusion (extracellular to periplasm) | Fe2+ [extracellular space] <-> Fe2+ [periplasm] | several | - | - | -
Ferrioxamine B transport via diffusion extracellular to periplasm | Ferrioxamine-B [extracellular space] <-> Ferrioxamine-B [periplasm] | several | - | - | -
Glycerol transport via diffusion (extracellular to periplasm) | Glycerol [extracellular space] <-> Glycerol [periplasm] | several | - | - | -
Glycine transport via diffusion (extracellular to periplasm) | Glycine [extracellular space] <-> Glycine [periplasm] | several | - | - | -
Guanosine transport via diffusion (extracellular to periplasm) | Guanosine [extracellular space] <-> Guanosine [periplasm] | several | - | - | -
H2O transport via diffusion (extracellular to periplasm) | H2O [extracellular space] <-> H2O [periplasm] | several | - | none (spontaneous) | -
Potassium transport via diffusion (extracellular to periplasm) | Potassium [extracellular space] <-> Potassium [periplasm] | several | - | - | -
L-lysine transport via diffusion (extracellular to periplasm) | L-Lysine [extracellular space] <-> L-Lysine [periplasm] | several | - | - | -
Manganese (Mn+2) transport via diffusion (extracellular to periplasm) | Mn2+ [extracellular space] <-> Mn2+ [periplasm] | several | - | - | -
Ammonia transport via diffusion (extracellular to periplasm) | Ammonium [extracellular space] <-> Ammonium [periplasm] | several | - | none (spontaneous) | -
Nitrite transport via diffusion (extracellular to periplasm) | Nitrite [extracellular space] <-> Nitrite [periplasm] | several | - | - | -
Phosphate transport via diffusion (extracellular to periplasm) | Phosphate [extracellular space] <-> Phosphate [periplasm] | several | - | - | -
Pyruvate transport via diffusion (extracellular to periplasm) | Pyruvate [extracellular space] <-> Pyruvate [periplasm] | several | - | - | -